Exchange and demand reactions in Bergeriella denitrificans NBRC 102155
Subsystem of EMBL GEMs Bergeriella denitrificans NBRC 102155, a genome-scale metabolic model of Bergeriella denitrificans NBRC 102155. It holds 147 reactions.

Boundary reactions, extracellular space, both ways: D-Glucose; H2O; H+; 2-Phosphoglycolate; D-Glycerate 2-phosphate; 3,4-Dihydroxybenzoate; 3,4-Dihydroxy-trans-cinnamate; L-Leucine; 3-Phospho-D-glycerate; 4-Hydroxybenzoate; L-Alanine; Chloride; 5-Methylthio-D-ribose; L-Arabinose; Acetaldehyde; Acetate; Choline; Phosphate; Ammonium; Adenine; 2-Oxoglutarate; L-Malate; D-Alanyl-D-alanine; L-Asparagine; D-Alanine; L-Glutamine; Glycine; L-Serine; L-Threonine; L-Arginine; D Arabinose; Fe3+; L-Lysine; Ornithine; L-Aspartate; Potassium; L-Proline; Methanol; Butyrate (n-C4:0); Benzoate; Calcium; Magnesium; Mn2+; Co2+; Zinc; Succinate; Formate; Cold adapted KDO(2)-lipid (A); Oxalate; CO2; Core oligosaccharide lipid A; Coprogen; Coprogen unloaded (no Fe(III)); Cu2+; O2; L-Glutamate; Decanoate (n-C10:0); Dodecanoate (n-C12:0); D-Lactate; D-Serine; Phosphoethanolamine KDO(2)-lipid (A); Hexadecanoate (n-C16:0); Hexadecenoate (n-C16:1); Octadecanoate (n-C18:0); Octadecenoate (n-C18:1); Tetradecanoate (n-C14:0); Ethanol; H2; Fe2+; Enterochelin; Fe-enterobactin; Ferulate; Folate; D-Fructose; Fumarate; Sn-Glycero-3-phosphoethanolamine; D-Galactose; Reduced glutathione; D-Gluconate; D-Glucarate; D-Glucuronate; Glycine betaine; Glycolate; Glycerol; Oxidized glutathione; Hydrogen peroxide; Guanine; Hydrogen sulfide; 3-hydroxycinnamic acid; Protoheme; 4-Hydroxyphenylacetate; 3-(3-hydroxy-phenyl)propionate; Hypoxanthine; Taurine; Indole 3 acetaldehyde; L-Idonate; L-Isoleucine; Indole; Myo-Inositol; KDO(2)-lipid IV(A); KDO(2)-lipid (A); L-Lactate; D-Mannose; L-Methionine; Molybdate; Nitrous oxide; NMN; Nitrite; N Ribosylnicotinamide C11H15N2O5; Nitrate; Nitric oxide; Undecaprenyl diphosphate galactose-rhamnose-mannose-abequose-acetyl; Octanoate (n-C8:0); Phenylacetic acid; Phosphoenolpyruvate; Propionate (n-C3:0); L-Prolinylglycine; Putrescine; Pyridoxine; Pyruvate; Sulfate; L-Tryptophan; L-Tyrosine; L-Valine; Ribitol; Spermidine; Salmochelin-S4-Fe-III; Salmochelin-S4; Sulfite; Sulfur; Trans 4 Hydroxycinnamate; Toluene; Thiosulfate; Tetradecenoate (n-C14:1); Uracil; Vanillin; Vanillate; Xanthine; Xanthosine; D-Xylose.
Boundary reactions, cytosol, leaves the system: 2-Octaprenyl-6-hydroxyphenol; 4-Hydroxy-benzyl alcohol; 5'-deoxyribose; Lipoate (protein bound); Molybdate; (2R,4S)-2-methyl-2,3,3,4-tetrahydroxytetrahydrofuran; Siroheme.